EMBL GEMs Capnocytophaga haemolytica CCUG 32990: Amino acids and related molecules
Organism: Capnocytophaga haemolytica CCUG 32990
4 reactions and 2 genes.
The model file names no subsystems; reactions are grouped by the subsystem or pathway that their identifiers have in BiGG, VMH, KEGG or MetaCyc, so a group may be only a fragment of its pathway.

1. Imidazolonepropionase (IZPN_1), EC 3.5.2, 3.5.2.7
   H2O + 4-Imidazolone-5-propanoate -> N-Formimidoyl-L-glutamate  (cytosol)

2. Tryptophanase  L cysteine (TRPAS1), EC 4.4.1.1, 4.4.1.28, 4.4.1.8
   L-Cysteine + H2O -> H+ + Hydrogen sulfide + Ammonium + Pyruvate  (cytosol)
   Genes: WP_066428666.1

3. L methionine R oxide reductase  trdrd (METSR_R1)
   Reduced thioredoxin + L methionine R oxide -> H2O + L-Methionine + Oxidized thioredoxin  (cytosol)
   Genes: WP_066428118.1

4. L methionine R oxide  H2O2 (METSR_R2)
   Hydrogen peroxide + L-Methionine -> H2O + L methionine R oxide  (cytosol)
   Genes: WP_066428118.1